Lipopolysaccharide biosynthesis in Flavobacterium aurantiibacter

Class: Bacterial outer membrane biogenesis. Proteins placed by automatic annotation (unreviewed entries).

Member: 3-deoxy-8-phosphooctulonate synthase (EC 2.5.1.55). Genes: CHX27_02110 (A0A256A4H7)
  D-arabinose 5-phosphate + phosphoenolpyruvate + H2O = 3-deoxy-alpha-D-manno-2-octulosonate-8-phosphate + phosphate [RHEA:14053]
